Organism: Amborella trichopoda. PlantSEED functional roles with their genes and reactions; genes were assigned by protein similarity to curated Arabidopsis enzymes.

Hexokinase (EC 2.7.1.1)
  genes: evm_27.model.AmTr_v1.0_scaffold00053.120, evm_27.model.AmTr_v1.0_scaffold00056.128
  ATP + beta-D-Glucose <=> ADP + H+ + beta-D-Glucose 6-phosphate
  ATP + MANNOSE <=> ADP + H+ + D-mannose-6-phosphate
  ATP + alpha-D-Galactose <=> ADP + H+ + D-Galactose 1-phosphate
  ATP + alpha-D-Glucose <=> ADP + H+ + alpha-D-Glucose 6-phosphate
  ATP + beta-D-Fructose <=> ADP + H+ + beta-D-Fructose 6-phosphate
Alpha,alpha-trehalose-phosphate synthase [UDP-forming] (EC 2.4.1.15)
  genes: evm_27.model.AmTr_v1.0_scaffold00137.3, evm_27.model.AmTr_v1.0_scaffold00006.323, evm_27.model.AmTr_v1.0_scaffold00048.28, evm_27.model.AmTr_v1.0_scaffold00007.199, evm_27.model.AmTr_v1.0_scaffold00176.10, evm_27.model.AmTr_v1.0_scaffold00068.103
  UDP-glucose + alpha-D-Glucose 6-phosphate <=> UDP + H+ + Trehalose 6-phosphate
Trehalose-6-phosphate phosphatase (EC 3.1.3.12)
  genes: evm_27.model.AmTr_v1.0_scaffold00137.3, evm_27.model.AmTr_v1.0_scaffold00006.323, evm_27.model.AmTr_v1.0_scaffold00048.28, evm_27.model.AmTr_v1.0_scaffold00007.199, evm_27.model.AmTr_v1.0_scaffold00176.10, evm_27.model.AmTr_v1.0_scaffold00085.2, evm_27.model.AmTr_v1.0_scaffold00046.114, evm_27.model.AmTr_v1.0_scaffold00010.161, evm_27.model.AmTr_v1.0_scaffold00107.21
  H2O + Trehalose 6-phosphate <=> Phosphate + TRHL
Trehalase (EC 3.2.1.28)
  genes: evm_27.model.AmTr_v1.0_scaffold00069.51
  H2O + TRHL <=> 2 beta-D-Glucose

PlantSEED subsystem: Trehalose  metabolism.
Class: Carbohydrates
MetaCyc pathways covered: trehalose degradation II (cytosolic); trehalose biosynthesis I